EMBL GEMs Moorella mulderi DSM 14980: Pyruvate metabolism
Organism: Moorella mulderi DSM 14980
8 reactions and 7 genes.
The model file names no subsystems; reactions are grouped by the subsystem or pathway that their identifiers have in BiGG, VMH, KEGG or MetaCyc, so a group may be only a fragment of its pathway.

1. Acetate kinase (ACKr), EC 2.7.2.15
   Acetate + ATP <=> Acetyl phosphate + ADP  (cytosol)
   Genes: WP_062282549.1 or WP_062284049.1

2. Acetyl-CoA synthetase (ACS), EC 6.2.1.1
   Acetate + ATP + CoA => Acetyl-CoA + AMP + Diphosphate  (cytosol)
   Genes: WP_062280178.1

3. Acetaldehyde dehydrogenase (acetylating) (ACALD), EC 1.2.1.10
   Acetaldehyde + CoA + NAD+ <=> Acetyl-CoA + H+ + NADH  (cytosol)
   Genes: WP_062283417.1

4. Aldose reductase (acetol) (ALR3)
   Acetol + H+ + NADPH => (S)-Propane-1,2-diol + NADP+  (cytosol)

5. Lactate racemase (LacR), EC 5.1.2.1
   L-Lactate <=> D-Lactate  (cytosol)
   Genes: WP_062282787.1

6. Oxaloacetate decarboxylase (OAADC), EC 4.1.1.3
   H+ + Oxaloacetate => CO2 + Pyruvate  (cytosol)
   Genes: WP_062284868.1

7. Alcohol dehydrogenase  reverse rxn  acetaldehyde   ethanol (ALCD2ir), EC 1.1.1.71
   Acetaldehyde + H+ + NADH => Ethanol + NAD+  (cytosol)
   Genes: WP_062283083.1

8. Alcohol dehydrogenase (ethanol) (ALCD2x), EC 1.1.1.71
   Ethanol + NAD+ <=> Acetaldehyde + H+ + NADH  (cytosol)
   Genes: WP_062283083.1

Genes: WP_062283417.1, WP_062282549.1, WP_062284049.1, WP_062280178.1, WP_062283083.1, WP_062282787.1, WP_062284868.1